Organism: Halospina denitrificans. Proteins placed by automatic annotation (unreviewed entries).

Member: 3-deoxy-8-phosphooctulonate synthase (EC 2.5.1.55). Genes: kdsA (DES49_0915, A0A4R7JY66)
  D-arabinose 5-phosphate + phosphoenolpyruvate + H2O = 3-deoxy-alpha-D-manno-2-octulosonate-8-phosphate + phosphate [RHEA:14053]
Member: Kdo2-lipid IVA acyltransferase (EC 2.3.1.241). Genes: lpxL (DES49_1359, A0A4R7K207)
  an alpha-Kdo-(2->4)-alpha-Kdo-(2->6)-lipid IVA + a fatty acyl-[ACP] = an alpha-Kdo-(2->4)-alpha-Kdo-(2->6)-(acyl)-lipid IVA + holo-[ACP] [RHEA:69396]

Pathway: lipopolysaccharide biosynthesis (bacterial outer membrane biogenesis) in Halospina denitrificans.
